Phenylalanine metabolism in Cryptosporidium parvum (strain Iowa II)
Subsystem of Path2Models BMID000000141179, a genome-scale metabolic model of Cryptosporidium parvum (strain Iowa II). It holds 1 reaction and 1 gene.
The model assigns no subsystems; reactions are grouped by the KEGG pathway of their KEGG reaction, so a group may be only a fragment of its pathway. Arrows are two-way because the pipeline did not curate directions.

1. acetaldehyde:NAD+ oxidoreductase (CoA-acetylating), EC 1.2.1.10
   H(+) + NADH(2-) + acetyl-CoA(4-) <-> CoA + acetaldehyde + NAD(+)  (intracellular)
   Genes: cgd8_1720